# ABC transporters - Rhodanobacter thiooxydans
KEGG pathway rth02010
Organism: Rhodanobacter thiooxydans (Prokaryotes > Bacteria > other Gammaproteobacteria > Rhodanobacter)
Derived from the reference map by orthology, which does not show that the pathway is active here.
Class: Environmental Information Processing > Membrane transport

Interactions and regulation (reference wiring, genes placed by orthology)
Sulfate/Thiosulfate is linked to the complex of cysA + cysW + cysT (relation type not given).
Orthophosphate is linked to the complex of pstB + pstA + pstC + pstS/LRK53_17725 [pstS] (relation type not given).
Lipopolysaccharide is linked to the complex of LRK53_04380 [wzt] + LRK53_04375 [wzm] (relation type not given).
Sodium cation is linked to the complex of LRK53_01440 [natA] + LRK53_01445 [natB] (relation type not given).
Molybdate is linked to the complex of modC + modB + modA (relation type not given).
Lipoprotein is linked to the complex of lolD + LRK53_12600 [lolC_E_F] (relation type not given).
Lipopolysaccharide is linked to the complex of lptB + lptG + lptF (relation type not given).
Heme is linked to the complex of ccmA + ccmB + LRK53_12715 [ccmC] (relation type not given).
Maltose/Maltodextrin is linked to ugpC (relation type not given).
Betaine/Choline/L-Proline is linked to the complex of LRK53_13005 [opuA] + LRK53_13010 [opuC] (relation type not given).
Galactose oligosaccharide/Cyclomaltodextrin/Maltodextrin is linked to ugpC (relation type not given).
Melibiose/Raffinose/Isomaltotriose is linked to ugpC (relation type not given).
Mannitol/D-Sorbitol is linked to ugpC (relation type not given).
D-Methionine is linked to the complex of LRK53_13860 [metN] + LRK53_13865 [metI] + LRK53_13870 [metQ] (relation type not given).
Sucrose/Maltose/alpha,alpha-Trehalose is linked to ugpC (relation type not given).
Cellobiose is linked to ugpC (relation type not given).
alpha-1,5-L-Arabinobiose/alpha-1,5-L-Arabinotriose/alpha-1,5-L-Arabinotetraose is linked to ugpC (relation type not given).
Chitobiose is linked to ugpC (relation type not given).
Phospholipid is linked to the complex of LRK53_16780 [mlaF] + mlaE + LRK53_16765 [mlaC] + mlaD + LRK53_16760 [mlaB] (relation type not given).
D-Glucose/D-Mannose is linked to ugpC (relation type not given).

Genes
LRK53_12180: sulfate ABC transporter substrate-binding protein [K23163]
cysT (LRK53_12175): sulfate ABC transporter permease subunit CysT [K02046]
cysW (LRK53_12170): sulfate ABC transporter permease subunit CysW [K02047]
cysA (LRK53_12165): sulfate ABC transporter ATP-binding protein [K02045; EC 7.3.2.3]
modA (LRK53_14570): molybdate ABC transporter substrate-binding protein [K02020]
modB (LRK53_14575): molybdate ABC transporter permease subunit [K02018]
modC (LRK53_14580): molybdenum ABC transporter ATP-binding protein [K02017; EC 7.3.2.5]
LRK53_13010: ABC transporter permease subunit [K05845]
LRK53_13005: ATP-binding cassette domain-containing protein [K05847; EC 7.6.2.9]
ugpC (LRK53_02465): sn-glycerol-3-phosphate ABC transporter ATP-binding protein UgpC [K10112; EC 7.5.2.-]
LRK53_16765: ABC transporter substrate-binding protein [K07323]
mlaD (LRK53_16770): outer membrane lipid asymmetry maintenance protein MlaD [K02067]
mlaE (LRK53_16775): lipid asymmetry maintenance ABC transporter permease subunit MlaE [K02066]
LRK53_16760: STAS domain-containing protein [K07122]
LRK53_16780: ABC transporter ATP-binding protein [K02065]
pstS (LRK53_09695): phosphate ABC transporter substrate-binding protein PstS [K02040]
LRK53_17725: substrate-binding domain-containing protein [K02040]
pstC (LRK53_09690): phosphate ABC transporter permease subunit PstC [K02037]
pstA (LRK53_09685): phosphate ABC transporter permease PstA [K02038]
pstB (LRK53_09680): phosphate ABC transporter ATP-binding protein PstB [K02036; EC 7.3.2.1]
LRK53_13870: MetQ/NlpA family ABC transporter substrate-binding protein [K02073]
LRK53_13865: ABC transporter permease [K02072]
LRK53_13860: methionine ABC transporter ATP-binding protein [K02071]
LRK53_04375: ABC transporter permease [K09690]
LRK53_04380: ABC transporter ATP-binding protein [K09691; EC 7.5.2.14]
LRK53_01445: ABC transporter permease subunit [K09696]
LRK53_01440: ATP-binding cassette domain-containing protein [K09697; EC 7.2.2.4]
LRK53_12600: lipoprotein-releasing ABC transporter permease subunit [K09808]
lolD (LRK53_12595): lipoprotein-releasing ABC transporter ATP-binding protein LolD [K09810; EC 7.6.2.-]
ccmD (LRK53_12720): heme exporter protein CcmD [K02196]
LRK53_12715: heme ABC transporter permease [K02195]
ccmB (LRK53_12710): heme exporter protein CcmB [K02194]
ccmA (LRK53_12705): cytochrome c biogenesis heme-transporting ATPase CcmA [K02193; EC 7.6.2.5]
lptF (LRK53_16120): LPS export ABC transporter permease LptF [K07091]
lptG (LRK53_16115): LPS export ABC transporter permease LptG [K11720]
lptB (LRK53_15700): LPS export ABC transporter ATP-binding protein [K06861; EC 7.5.2.5]
LRK53_14325: ABC transporter permease [K19341]
LRK53_14320: ABC transporter ATP-binding protein [K19340]
ftsX (LRK53_03720): permease-like cell division protein FtsX [K09811]
ftsE (LRK53_03715): cell division ATP-binding protein FtsE [K09812]
msbA (LRK53_12575): lipid A export permease/ATP-binding protein MsbA [K11085; EC 7.5.2.6]
LRK53_08630: ABC transporter ATP-binding protein/permease [K18893]
